CTP biosynthesis via salvage pathway in Mycoplasma tullyi

Class: Pyrimidine metabolism. Proteins placed by automatic annotation (unreviewed entries).

Sub-pathway: CTP from cytidine
Step 1 of 3: uridine/cytidine kinase (EC 2.7.1.48). Genes: udk (H3143_02195, A0A7D7Y5L7)
  uridine + ATP = UMP + ADP + H(+) [RHEA:16825]
  cytidine + ATP = CMP + ADP + H(+) [RHEA:24674]
